N-acetylneuraminate metabolism in Streptomyces inhibens

Class: Amino-sugar metabolism. Proteins placed by automatic annotation (unreviewed entries).

Member: N-acylneuraminate cytidylyltransferase (EC 2.7.7.43). Genes: DY245_37995 (A0A371PSF4)
  an N-acylneuraminate + CTP = a CMP-N-acyl-beta-neuraminate + diphosphate [RHEA:11344]
